Fructose and mannose metabolism in Hirschia baltica ATCC 49814
Subsystem of EMBL GEMs Hirschia baltica ATCC 49814, a genome-scale metabolic model of Hirschia baltica ATCC 49814. It holds 3 reactions and 1 gene.
The model file names no subsystems; reactions are grouped by the subsystem or pathway that their identifiers have in BiGG, VMH, KEGG or MetaCyc, so a group may be only a fragment of its pathway.

1. D Fructose 1 phosphate D glyceraldehyde 3 phosphate lyase, EC 4.1.2.13
   D-Fructose 1-phosphate ⇌ Dihydroxyacetone phosphate + D-Glyceraldehyde  (cytosol)

2. Mannose 1 phosphate guanylyltransferase, EC 2.7.7.13
   GTP + H+ + D-Mannose 1-phosphate → GDP-D-mannose + Diphosphate  (cytosol)
   Genes: WP_015828168.1

3. D sorbitol dehydrogenase  D fructose producing, EC 1.1.1.15
   NAD+ + D-Sorbitol → D-Fructose + H+ + NADH  (cytosol)